Cell cycle organisation > DNA replication > preinitiation > origin recognition complex
Acer truncatum, MapMan bin assignment (PLAZA 5.0)

Identifier: 13.2.1.1
Parent bin: Cell cycle organisation > DNA replication > preinitiation
Child terms with annotated genes: Cell cycle organisation > DNA replication > preinitiation > origin recognition complex > component ORC1 (1); Cell cycle organisation > DNA replication > preinitiation > origin recognition complex > component ORC2 (1); Cell cycle organisation > DNA replication > preinitiation > origin recognition complex > component ORC3 (2); Cell cycle organisation > DNA replication > preinitiation > origin recognition complex > component ORC4 (2); Cell cycle organisation > DNA replication > preinitiation > origin recognition complex > component ORC5 (1); Cell cycle organisation > DNA replication > preinitiation > origin recognition complex > component ORC6 (1)

Cell cycle organisation > DNA replication > preinitiation > origin recognition complex > component ORC1 (1):
- Atru.chr3.2739

Cell cycle organisation > DNA replication > preinitiation > origin recognition complex > component ORC2 (1):
Atru.chr8.1940

Cell cycle organisation > DNA replication > preinitiation > origin recognition complex > component ORC3 (2):
- Atru.chr12.1871
- Atru.chr13.1435

Cell cycle organisation > DNA replication > preinitiation > origin recognition complex > component ORC4 (2):
Atru.chr11.333 Atru.chr11.340

Cell cycle organisation > DNA replication > preinitiation > origin recognition complex > component ORC5 (1):
- Atru.chr5.509

Cell cycle organisation > DNA replication > preinitiation > origin recognition complex > component ORC6 (1):
Atru.chr11.1801
